# Pyrimidine metabolism - Sardina pilchardus (sardine)
KEGG pathway spil00240
Organism: Sardina pilchardus (sardine) (Eukaryotes > Animals > Fishes > other Teleostei)
The steps and any description are KEGG's general ones. This genome's genes are matched to them by orthology.
Class: Metabolism > Nucleotide metabolism

[Pyrimidine degradation, uracil => beta-alanine, thymine => 3-aminoisobutanoate (module M00046, complete in this genome)]
(1) Uracil <=> 5,6-Dihydrouracil. 5,6-Dihydrouracil + NADP+ <=> Uracil + NADPH + H+ (R00978, EC 1.3.1.2). Catalysed by dihydropyrimidine dehydrogenase (NADP+): dpyda.1 (134065789), dpydb (134102570).
(2) 5,6-Dihydrouracil <=> 3-Ureidopropionate. 5,6-Dihydrouracil + H2O <=> 3-Ureidopropionate (R02269, EC 3.5.2.2). Catalysed by dihydropyrimidinase: dpys (134082890).
(3) 3-Ureidopropionate => beta-Alanine. 3-Ureidopropionate + H2O <=> beta-Alanine + CO2 + Ammonia (R00905, EC 3.5.1.6). Catalysed by beta-ureidopropionase: upb1 (134089133).
(4) New starting compound: Thymine <=> (R)-5,6-Dihydrothymine. (R)-5,6-Dihydrothymine + NADP+ <=> Thymine + NADPH + H+ (R01415, EC 1.3.1.2). Catalysed by dihydropyrimidine dehydrogenase (NADP+): dpyda.1, dpydb.
(5) (R)-5,6-Dihydrothymine <=> (R)-3-Ureidoisobutyrate. (R)-5,6-Dihydrothymine + H2O <=> (R)-3-Ureidoisobutyrate (R03055, EC 3.5.2.2). Catalysed by dihydropyrimidinase: dpys.
(6) (R)-3-Ureidoisobutyrate => (R)-3-Amino-2-methylpropanoate. (R)-3-Ureidoisobutyrate + H2O <=> (R)-3-Amino-2-methylpropanoate + CO2 + Ammonia (R04666, EC 3.5.1.6). Catalysed by beta-ureidopropionase: upb1.

[Pyrimidine deoxyribonucleotide biosynthesis, UDP => dTTP (module M00938, complete in this genome)]
(1) UDP => dUDP. dUDP + Thioredoxin disulfide + H2O <=> Thioredoxin + UDP (R02018, EC 1.17.4.1). Catalysed by ribonucleoside-diphosphate reductase subunit M1: rrm1 (134072161).
(2) dUDP <=> dUTP. ATP + dUDP <=> ADP + dUTP (R02331, EC 2.7.4.6). Catalysed by nucleoside-diphosphate kinase: nme2a (134069908), nme3 (134076552), nme4 (134076669), 134077055, nme6 (134098226), nme7 (134102137); adenylate/nucleoside-diphosphate kinase: ak9 (134098379).
(3) dUTP => dUMP. dUTP + H2O <=> dUMP + Diphosphate (R02100, EC 3.6.1.23). Catalysed by dUTP diphosphatase: dut (134095377).
(4) dUMP => dTMP. dUMP + 5,10-Methylenetetrahydrofolate <=> Dihydrofolate + dTMP (R02101, EC 2.1.1.45). Catalysed by thymidylate synthase: tyms (134065928).
(5) dTMP => dTDP. ATP + dTMP <=> ADP + dTDP (R02094, EC 2.7.4.9). Catalysed by dTMP kinase: dtymk (134058309).
(6) dTDP <=> dTTP. ATP + dTDP <=> ADP + dTTP (R02093, EC 2.7.4.6). Catalysed by nucleoside-diphosphate kinase: nme2a, nme3, nme4, 134077055, nme6, nme7; adenylate/nucleoside-diphosphate kinase: ak9.

[Pyrimidine ribonucleotide biosynthesis, UMP => UDP/UTP,CDP/CTP (module M00052, complete in this genome)]
(1) UMP <=> UDP. ATP + UMP <=> ADP + UDP (R00158, EC 2.7.4.14). Catalysed by UMP-CMP kinase: cmpk1 (134070380).
(2) UDP <=> UTP. ATP + UDP <=> ADP + UTP (R00156, EC 2.7.4.6). Catalysed by nucleoside-diphosphate kinase: nme2a, nme3, nme4, 134077055, nme6, nme7; adenylate/nucleoside-diphosphate kinase: ak9.
(3) UTP => CTP. ATP + UTP + Ammonia <=> ADP + Orthophosphate + CTP (R00571, EC 6.3.4.2). Catalysed by CTP synthase: ctps1a (134072747), ctps1b (134083124). Alternatively: ATP + UTP + L-Glutamine + H2O <=> ADP + Orthophosphate + CTP + L-Glutamate (R00573, EC 6.3.4.2). Catalysed by CTP synthase: ctps1a, ctps1b.
(4) CTP <=> CDP. ATP + CDP <=> ADP + CTP (R00570, EC 2.7.4.6). Catalysed by nucleoside-diphosphate kinase: nme2a, nme3, nme4, 134077055, nme6, nme7; adenylate/nucleoside-diphosphate kinase: ak9.

[De novo pyrimidine biosynthesis, glutamine (+ PRPP) => UMP (module M00051, partly present)]
(1) L-Glutamine => Carbamoyl phosphate. 2 ATP + L-Glutamine + HCO3- + H2O <=> 2 ADP + Orthophosphate + L-Glutamate + Carbamoyl phosphate (R00575, EC 6.3.5.5). Catalysed by carbamoyl-phosphate synthase / aspartate carbamoyltransferase / dihydroorotase: cad (134097603).
(2) Carbamoyl phosphate => N-Carbamoyl-L-aspartate. Carbamoyl phosphate + L-Aspartate <=> Orthophosphate + N-Carbamoyl-L-aspartate (R01397, EC 2.1.3.2). Catalysed by carbamoyl-phosphate synthase / aspartate carbamoyltransferase / dihydroorotase: cad.
(3) N-Carbamoyl-L-aspartate <=> (S)-Dihydroorotate. (S)-Dihydroorotate + H2O <=> N-Carbamoyl-L-aspartate (R01993, EC 3.5.2.3). Catalysed by carbamoyl-phosphate synthase / aspartate carbamoyltransferase / dihydroorotase: cad.
(4) (S)-Dihydroorotate <=> Orotate. (S)-Dihydroorotate + Quinone <=> Orotate + Hydroquinone (R01868, EC 1.3.5.2). Catalysed by dihydroorotate dehydrogenase: dhodh (134096059).
(5) Orotate + 5-Phospho-alpha-D-ribose 1-diphosphate <=> Orotidine 5'-phosphate. Orotidine 5'-phosphate + Diphosphate <=> Orotate + 5-Phospho-alpha-D-ribose 1-diphosphate (R01870, EC 2.4.2.10). Catalysed by uridine monophosphate synthetase: umps (134078259).
(6) Orotidine 5'-phosphate => UMP. Orotidine 5'-phosphate <=> UMP + CO2 (R00965, EC 4.1.1.23). Catalysed by uridine monophosphate synthetase: umps.

[Deoxyribonucleotide biosynthesis, ADP/GDP/CDP/UDP => dATP/dGTP/dCTP/dUTP (module M00053, partly present)]
(1) ADP => dADP. dADP + Thioredoxin disulfide + H2O <=> Thioredoxin + ADP (R02017, EC 1.17.4.1). Catalysed by ribonucleoside-diphosphate reductase subunit M1: rrm1.
(2) dADP => dATP. ATP + dADP <=> ADP + dATP (R01137, EC 2.7.4.6). Catalysed by nucleoside-diphosphate kinase: nme2a, nme3, nme4, 134077055, nme6, nme7; adenylate/nucleoside-diphosphate kinase: ak9.
(3) New starting compound: GDP => dGDP. dGDP + Thioredoxin disulfide + H2O <=> GDP + Thioredoxin (R02019, EC 1.17.4.1). Catalysed by ribonucleoside-diphosphate reductase subunit M1: rrm1.
(4) dGDP => dGTP. ATP + dGDP <=> ADP + dGTP (R01857, EC 2.7.4.6). Catalysed by nucleoside-diphosphate kinase: nme2a, nme3, nme4, 134077055, nme6, nme7; adenylate/nucleoside-diphosphate kinase: ak9.
(5) New starting compound: CDP => dCDP. dCDP + Thioredoxin disulfide + H2O <=> Thioredoxin + CDP (R02024, EC 1.17.4.1). Catalysed by ribonucleoside-diphosphate reductase subunit M1: rrm1.
(6) dCDP <=> dCTP. ATP + dCDP <=> ADP + dCTP (R02326, EC 2.7.4.6). Catalysed by nucleoside-diphosphate kinase: nme2a, nme3, nme4, 134077055, nme6, nme7; adenylate/nucleoside-diphosphate kinase: ak9.
(7) New starting compound: UDP => dUDP. Reaction R02018 (rrm1), as in step 1 of module M00938.
(8) dUDP <=> dUTP. Reaction R02331 (nme2a, nme3, nme4, 134077055, nme6, nme7, ak9), as in step 2 of module M00938.

[Further reactions]
- UMP => Uridine. UMP + H2O <=> Uridine + Orthophosphate (R00963, EC 3.1.3.5). Catalysed by 5'-nucleotidase: nt5c2a (134064138); 5'-nucleotidase: nt5e (134097751).
- Uridine => UMP. ATP + Uridine <=> ADP + UMP (R00964, EC 2.7.1.48). Catalysed by uridine kinase: uck2b (134070511), uckl1a (134086899), uckl1b (134087298), si:ch211-243j20.2 (134097690), uck1 (134101158), uck2a (134102653).
- Uracil <=> Pseudouridine 5'-phosphate. Uracil + D-Ribose 5-phosphate <=> Pseudouridine 5'-phosphate + H2O (R01055, EC 4.2.1.70). Catalysed by pseudouridylate synthase / pseudouridine kinase: zgc:136858 (134093836).
- Uridine => UMP. UTP + Uridine <=> UDP + UMP (R00967). Catalysed by uridine kinase: uck2b, uckl1a, uckl1b, si:ch211-243j20.2, uck1, uck2a.
- Uridine => UMP. GTP + Uridine <=> GDP + UMP (R00968, EC 2.7.1.48). Catalysed by uridine kinase: uck2b, uckl1a, uckl1b, si:ch211-243j20.2, uck1, uck2a.
- Uridine => UMP. ITP + Uridine <=> IDP + UMP (R00970). Catalysed by uridine kinase: uck2b, uckl1a, uckl1b, si:ch211-243j20.2, uck1, uck2a.
- Uridine <=> Uracil. Uridine + Orthophosphate <=> Uracil + alpha-D-Ribose 1-phosphate (R01876, EC 2.4.2.3). Catalysed by uridine phosphorylase: upp1 (134076435), upp2 (134078246).
- Uridine => UMP. dGTP + Uridine <=> dGDP + UMP (R01880). Catalysed by uridine kinase: uck2b, uckl1a, uckl1b, si:ch211-243j20.2, uck1, uck2a.
- Uridine => UMP. dTTP + Uridine <=> dTDP + UMP (R02097). Catalysed by uridine kinase: uck2b, uckl1a, uckl1b, si:ch211-243j20.2, uck1, uck2a.
- Uridine => UMP. dCTP + Uridine <=> dCDP + UMP (R02327). Catalysed by uridine kinase: uck2b, uckl1a, uckl1b, si:ch211-243j20.2, uck1, uck2a.
- Uridine => UMP. dUTP + Uridine <=> dUDP + UMP (R02332). Catalysed by uridine kinase: uck2b, uckl1a, uckl1b, si:ch211-243j20.2, uck1, uck2a.
- UDP => UMP. UDP + H2O <=> UMP + Orthophosphate (R00155, EC 3.6.1.5, 3.6.1.6). Catalysed by apyrase: entpd1 (134062126), entpd3 (134082215), entpd8 (134092974); soluble calcium-activated nucleotidase 1: cant1a (134076466); ectonucleoside triphosphate diphosphohydrolase 4: entpd4 (134088559).
- dUMP => dUDP. ATP + dUMP <=> ADP + dUDP (R02098, EC 2.7.4.9). Catalysed by dTMP kinase: dtymk.
- dUMP => Deoxyuridine. dUMP + H2O <=> Deoxyuridine + Orthophosphate (R02102, EC 3.1.3.5, 3.1.3.89). Catalysed by 5'-nucleotidase: nt5c2a; 5'-deoxynucleotidase: hddc2 (134097644); 5'-nucleotidase: nt5e.
- Deoxyuridine => dUMP. ATP + Deoxyuridine <=> ADP + dUMP (R02099, EC 2.7.1.21). Catalysed by thymidine kinase: tk1 (134073095), tk2 (134095394).
- Deoxyuridine <=> Uracil. Deoxyuridine + Orthophosphate <=> Uracil + 2-Deoxy-D-ribose 1-phosphate (R02484, EC 2.4.2.3, 2.4.2.4). Catalysed by uridine phosphorylase: upp1, upp2; thymidine phosphorylase: tymp (134061940).
- dTMP => Thymidine. dTMP + H2O <=> Thymidine + Orthophosphate (R01569, EC 3.1.3.5, 3.1.3.89). Catalysed by 5'-nucleotidase: nt5c2a; 5'-deoxynucleotidase: hddc2; 5'-nucleotidase: nt5e.
- Thymidine => dTMP. ATP + Thymidine <=> ADP + dTMP (R01567, EC 2.7.1.21). Catalysed by thymidine kinase: tk1, tk2.
- Thymidine <=> Thymine + 2-Deoxy-D-ribose 1-phosphate. Thymidine + Orthophosphate <=> Thymine + 2-Deoxy-D-ribose 1-phosphate (R01570, EC 2.4.2.4). Catalysed by thymidine phosphorylase: tymp.
- dTDP => dTMP. dTDP + H2O <=> dTMP + Orthophosphate (R02092, EC 3.6.1.5). Catalysed by apyrase: entpd1, entpd3, entpd8.
- dTTP => dTDP. dTTP + H2O <=> dTDP + Orthophosphate (R02095, EC 3.6.1.5). Catalysed by apyrase: entpd1, entpd3, entpd8.
- dTTP => dTMP. dTTP + H2O <=> dTMP + Diphosphate (R11323, EC 3.6.1.9, 3.6.1.-). Catalysed by ectonucleotide pyrophosphatase/phosphodiesterase family member 1/3: 134073167, enpp1 (134098027); putative bifunctional nucleoside triphosphate pyrophosphatase / methyltransferase: asmtl (134078360).
- UTP => UDP. UTP + H2O <=> UDP + Orthophosphate (R00159, EC 3.6.1.5). Catalysed by apyrase: entpd1, entpd3, entpd8.
- UTP => UMP. UTP + H2O <=> UMP + Diphosphate (R00662, EC 3.6.1.9, 3.6.1.-). Catalysed by ectonucleotide pyrophosphatase/phosphodiesterase family member 1/3: 134073167, enpp1; putative bifunctional nucleoside triphosphate pyrophosphatase / methyltransferase: asmtl.
- CTP => CMP. CTP + H2O <=> CMP + Diphosphate (R00515, EC 3.6.1.9, 3.6.1.-). Catalysed by ectonucleotide pyrophosphatase/phosphodiesterase family member 1/3: 134073167, enpp1; putative bifunctional nucleoside triphosphate pyrophosphatase / methyltransferase: asmtl.
- Cytidine => CMP. ATP + Cytidine <=> ADP + CMP (R00513, EC 2.7.1.48). Catalysed by uridine kinase: uck2b, uckl1a, uckl1b, si:ch211-243j20.2, uck1, uck2a.
- CMP => Cytidine. CMP + H2O <=> Cytidine + Orthophosphate (R00511, EC 3.1.3.5). Catalysed by 5'-nucleotidase: nt5c2a; 5'-nucleotidase: nt5e.
- Cytidine => CMP. UTP + Cytidine <=> UDP + CMP (R00516). Catalysed by uridine kinase: uck2b, uckl1a, uckl1b, si:ch211-243j20.2, uck1, uck2a.
- CMP <=> CDP. ATP + CMP <=> ADP + CDP (R00512, EC 2.7.4.14). Catalysed by UMP-CMP kinase: cmpk1.
- CDP => CMP. CDP + H2O <=> CMP + Orthophosphate (R00514, EC 3.6.1.5). Catalysed by apyrase: entpd1, entpd3, entpd8.
- dCMP => dUMP. dCMP + H2O <=> dUMP + Ammonia (R01663, EC 3.5.4.12). Catalysed by dCMP deaminase: dctd (134101124).
- dCMP => Deoxycytidine. dCMP + H2O <=> Deoxycytidine + Orthophosphate (R01664, EC 3.1.3.5, 3.1.3.89). Catalysed by 5'-nucleotidase: nt5c2a; 5'-deoxynucleotidase: hddc2; 5'-nucleotidase: nt5e.
- Deoxycytidine => dCMP. ATP + Deoxycytidine <=> ADP + dCMP (R01666, EC 2.7.1.74). Catalysed by deoxycitidine/deoxyadenosine/deoxyguanosine kinase: zgc:110540 (134079553), dck (134100764).
- dCMP <=> dCDP. ATP + dCMP <=> ADP + dCDP (R01665, EC 2.7.4.14). Catalysed by UMP-CMP kinase: cmpk1.
- 2'-Deoxy-5-hydroxymethylcytidine-5'-diphosphate => 2'-Deoxy-5-hydroxymethylcytidine-5'-triphosphate. 2'-Deoxy-5-hydroxymethylcytidine-5'-diphosphate + ATP <=> 2'-Deoxy-5-hydroxymethylcytidine-5'-triphosphate + ADP (R00139, EC 2.7.4.6). Catalysed by nucleoside-diphosphate kinase: nme2a, nme3, nme4, 134077055, nme6, nme7.
- Deoxycytidine => Deoxyuridine. Deoxycytidine + H2O <=> Deoxyuridine + Ammonia (R02485, EC 3.5.4.5). Catalysed by cytidine deaminase: zgc:103586 (134059761), cdab (134092510).
- Cytidine => CMP. GTP + Cytidine <=> GDP + CMP (R00517, EC 2.7.1.48). Catalysed by uridine kinase: uck2b, uckl1a, uckl1b, si:ch211-243j20.2, uck1, uck2a.
- Cytidine => CMP. dATP + Cytidine <=> dADP + CMP (R01548). Catalysed by uridine kinase: uck2b, uckl1a, uckl1b, si:ch211-243j20.2, uck1, uck2a.
- Cytidine => Uridine. Cytidine + H2O <=> Uridine + Ammonia (R01878, EC 3.5.4.5). Catalysed by cytidine deaminase: zgc:103586, cdab.
- Cytidine => CMP. dGTP + Cytidine <=> dGDP + CMP (R02091). Catalysed by uridine kinase: uck2b, uckl1a, uckl1b, si:ch211-243j20.2, uck1, uck2a.
- Cytidine => CMP. dCTP + Cytidine <=> dCDP + CMP (R02371). Catalysed by uridine kinase: uck2b, uckl1a, uckl1b, si:ch211-243j20.2, uck1, uck2a.
- Cytidine => CMP. dUTP + Cytidine <=> dUDP + CMP (R02372). Catalysed by uridine kinase: uck2b, uckl1a, uckl1b, si:ch211-243j20.2, uck1, uck2a.
- CTP => CDP. CTP + H2O <=> CDP + Orthophosphate (R00569, EC 3.6.1.5). Catalysed by apyrase: entpd1, entpd3, entpd8.
- P1,P4-Bis(5'-uridyl) tetraphosphate => UTP. P1,P4-Bis(5'-uridyl) tetraphosphate + H2O <=> UTP + UMP (R00969, EC 3.6.1.17). Catalysed by bis(5'-nucleosidyl)-tetraphosphatase: nudt2 (134100744).
- Pseudouridine => Pseudouridine 5'-phosphate. ATP + Pseudouridine <=> ADP + Pseudouridine 5'-phosphate (R03315, EC 2.7.1.83). Catalysed by pseudouridylate synthase / pseudouridine kinase: zgc:136858.

[Modules complete in this genome]
- Pyrimidine degradation, uracil => beta-alanine, thymine => 3-aminoisobutanoate (M00046)
- Pyrimidine ribonucleotide biosynthesis, UMP => UDP/UTP,CDP/CTP (M00052)
- Pyrimidine deoxyribonucleotide biosynthesis, UDP => dTTP (M00938)
